# Carbon fixation pathways in prokaryotes - Blautia wexlerae
KEGG pathway bwx00720
Organism: Blautia wexlerae (Prokaryotes > Bacteria > Clostridia > Blautia)
Derived from the reference map by orthology, which does not show that the pathway is active here.
Class: Metabolism > Energy metabolism

Reductive acetyl-CoA pathway (Wood-Ljungdahl pathway) (module M00377, partly present)
1) CO2 => CO. CO + H2O + 2 Oxidized ferredoxin <=> CO2 + 2 Reduced ferredoxin + 2 H+ (R07157, EC 1.2.7.4). Catalysed by anaerobic carbon-monoxide dehydrogenase catalytic subunit: cooS (NQ550_13525).
2) From the substrate of step 1: CO2 => Formate. Reaction R00134 or R12754. No gene is listed for this step.
3) Formate + Tetrahydrofolate => 10-Formyltetrahydrofolate. Tetrahydrofolate + Formate + ATP <=> ADP + Orthophosphate + 10-Formyltetrahydrofolate (R00943, EC 6.3.4.3). Catalysed by formate--tetrahydrofolate ligase: NQ550_02045.
4) 10-Formyltetrahydrofolate => 5,10-Methenyltetrahydrofolate. 5,10-Methenyltetrahydrofolate + H2O <=> 10-Formyltetrahydrofolate + H+ (R01655, EC 3.5.4.9). Catalysed by methylenetetrahydrofolate dehydrogenase (NADP+) / methenyltetrahydrofolate cyclohydrolase: NQ550_13475; methenyltetrahydrofolate cyclohydrolase: NQ550_13480.
5) 5,10-Methenyltetrahydrofolate => 5,10-Methylenetetrahydrofolate. 5,10-Methylenetetrahydrofolate + NADP+ <=> 5,10-Methenyltetrahydrofolate + NADPH (R01220, EC 1.5.1.5). Catalysed by methylenetetrahydrofolate dehydrogenase (NADP+) / methenyltetrahydrofolate cyclohydrolase: NQ550_13475.
6) 5,10-Methylenetetrahydrofolate => 5-Methyltetrahydrofolate. 5-Methyltetrahydrofolate + NAD+ <=> 5,10-Methylenetetrahydrofolate + NADH + H+ (R07168, EC 1.5.1.54). Catalysed by methylenetetrahydrofolate reductase (NADH): NQ550_17470.
7) CO + 5-Methyltetrahydrofolate => Tetrahydrofolate + Acetyl-CoA. 5-Methyltetrahydrofolate + Co(I) corrinoid protein + H+ <=> Methyl-Co(III) corrinoid protein + Tetrahydrofolate (R02289, EC 2.1.1.258). Catalysed by 5-methyltetrahydrofolate corrinoid/iron sulfur protein methyltransferase: acsE (NQ550_13495), NQ550_21245. Then: Acetyl-CoA + Co(I) corrinoid protein + H+ <=> CO + Methyl-Co(III) corrinoid protein + CoA (R08433, EC 2.3.1.169). Catalysed by acetyl-CoA synthase: acsB (NQ550_13510), acsB (NQ550_13515). Alternatively: Tetrahydrofolate + Acetyl-CoA <=> 5-Methyltetrahydrofolate + CoA + CO (R10243, EC 2.1.1.258, 2.3.1.169). Catalysed by acetyl-CoA decarbonylase/synthase, CODH/ACS complex subunit delta: acsD (NQ550_13505); acetyl-CoA decarbonylase/synthase, CODH/ACS complex subunit gamma: acsC (NQ550_13500); acetyl-CoA synthase: acsB; 5-methyltetrahydrofolate corrinoid/iron sulfur protein methyltransferase: acsE, NQ550_21245.

Further reactions
  Acetyl-CoA => Malonyl-CoA. ATP + Acetyl-CoA + HCO3- <=> ADP + Orthophosphate + Malonyl-CoA (R00742, EC 6.4.1.2). Catalysed by acetyl-CoA carboxylase, biotin carboxylase subunit: accC (NQ550_06570), accC (NQ550_10200), NQ550_14350; acetyl-CoA carboxylase biotin carboxyl carrier protein: accB (NQ550_06565), NQ550_10195, accB (NQ550_14360).
  Succinate <=> Fumarate. Quinone + Succinate <=> Hydroquinone + Fumarate (R02164, EC 1.3.5.1). Catalysed by succinate dehydrogenase flavoprotein subunit: NQ550_12930; succinate dehydrogenase iron-sulfur subunit: NQ550_12925.
  Fumarate <=> (S)-Malate. (S)-Malate <=> Fumarate + H2O (R01082, EC 4.2.1.2). Catalysed by fumarate hydratase subunit alpha: NQ550_09300; fumarate hydratase subunit beta: NQ550_09305.
  Acetyl-CoA => Pyruvate. 2 Reduced ferredoxin + Acetyl-CoA + CO2 + 2 H+ <=> 2 Oxidized ferredoxin + Pyruvate + CoA (R01196, EC 1.2.7.1). Catalysed by pyruvate-ferredoxin/flavodoxin oxidoreductase: nifJ (NQ550_10980).
  Acetyl-CoA => Pyruvate. Pyruvate + CoA + Oxidized flavodoxin <=> Acetyl-CoA + CO2 + Reduced flavodoxin (R10866, EC 1.2.8.1). Catalysed by pyruvate-ferredoxin/flavodoxin oxidoreductase: nifJ.
  Pyruvate => Phosphoenolpyruvate. ATP + Pyruvate + Orthophosphate <=> AMP + Phosphoenolpyruvate + Diphosphate (R00206, EC 2.7.9.1). Catalysed by pyruvate, orthophosphate dikinase: ppdK (NQ550_11620).
  2-Oxoglutarate => Isocitrate. Isocitrate + NADP+ <=> 2-Oxoglutarate + CO2 + NADPH + H+ (R00267, EC 1.1.1.42). Catalysed by isocitrate dehydrogenase: NQ550_13685.

Other genes on the map
  NQ550_17475: methylenetetrahydrofolate reductase C-terminal domain-containing protein [K25007]
  rsxC (NQ550_17480): electron transport complex subunit RsxC [K25008; EC 7.-.-.-]

Modules complete in this genome
  Phosphate acetyltransferase-acetate kinase pathway, acetyl-CoA => acetate (M00579)
